Pathway: Flagellar assembly - Spongiibacter sp. IMCC21906
KEGG pathway spoi02040
Organism: Spongiibacter sp. IMCC21906 (Prokaryotes > Bacteria > other Gammaproteobacteria > Spongiibacter)
The steps and any description are KEGG's general ones. This genome's genes are matched to them by orthology.
Class: Cellular Processes > Cell motility

[Genes]
- IMCC21906_01732: flagellar hook-basal body complex protein FliE [K02408]
- IMCC21906_01733: flagellar basal-body M-ring protein/flagellar hook-basal body protein FliF [K02409]
- IMCC21906_02336: flagellar motor switch protein [K02410]
- IMCC21906_01734: flagellar motor switch protein FliG [K02410]
- IMCC21906_01735: flagellar biosynthesis/type III secretory pathway protein [K02411]
- IMCC21906_01736: flagellar protein export ATPase FliI [K02412; EC 7.4.2.8]
- IMCC21906_01737: flagellar export protein FliJ [K02413]
- IMCC21906_01738: Flagellar hook-length control protein FliK [K02414]
- IMCC21906_01712: flagellar basal body-associated protein [K02415]
- IMCC21906_02334: flagellar motor switch protein FliM [K02416]
- IMCC21906_01713: flagellar motor switch protein [K02416]
- IMCC21906_02333: flagellar motor switch protein FliN [K02417]
- IMCC21906_01714: flagellar motor switch protein FliN [K02417]
- IMCC21906_01715: flagellar biosynthetic protein FliO [K02418]
- IMCC21906_01716: flagellar biosynthetic protein FliP [K02419]
- IMCC21906_01717: flagellar biosynthetic protein FliQ [K02420]
- IMCC21906_01718: flagellar biosynthetic protein FliR [K02421]
- IMCC21906_01720: flagellar biosynthesis protein FlhA [K02400]
- IMCC21906_01719: flagellar biosynthetic protein FlhB [K02401]
- IMCC21906_01744: flagella basal body P-ring formation protein FlgA [K02386]
- IMCC21906_01745: flagellar basal-body rod protein FlgB [K02387]
- IMCC21906_01746: flagellar basal-body rod protein FlgC [K02388]
- IMCC21906_01747: flagellar hook capping protein [K02389]
- IMCC21906_01748: flagellar hook-basal body protein [K02390]
- IMCC21906_01749: flagellar basal-body rod protein FlgF [K02391]
- IMCC21906_01750: flagellar basal-body rod protein FlgG [K02392]
- IMCC21906_01751: flagellar basal body L-ring protein [K02393]
- IMCC21906_01752: flagellar basal-body P-ring protein [K02394]
- IMCC21906_01753: Rod binding protein [K02395]
- IMCC21906_01754: flagellar hook-associated protein FlgK [K02396]
- IMCC21906_01755: flagellar hook-associated protein 3 [K02397]
- IMCC21906_01763: flagellin/flagellar hook associated protein [K02406]
- IMCC21906_01765: flagellar capping protein [K02407]
- IMCC21906_01766: flagellar biosynthetic protein FliS [K02422]
- IMCC21906_01767: Flagellar protein FliT [K02423]
- IMCC21906_02420: flagellar motor component [K02556]
- IMCC21906_02421: flagellar motor protein [K02557]
- IMCC21906_01743: anti-sigma-28 factor, FlgM family [K02398]
- IMCC21906_01665: RNA polymerase sigma factor, sigma-70 family [K03086]
- IMCC21906_01768: sigma-54 interacting regulator [K10941]
- IMCC21906_02517: response regulator with CheY-like receiver, AAA-type ATPase, and DNA-binding domains [K10941]
- IMCC21906_01180: RNA polymerase, sigma 54 subunit, RpoN/SigL [K03092]
- IMCC21906_01731: sigma-54 interacting regulator [K10943]
- IMCC21906_01723: RNA polymerase sigma factor, FliA/WhiG family [K02405]
